A KEGG organism pathway
Organism: Aeromonas encheleia (Prokaryotes > Bacteria > other Gammaproteobacteria > Aeromonas)
Projected from a reference pathway through KEGG orthologs, so not all of it need apply to this organism.

[Genes]
secY (NCTC12917_04007): preprotein translocase subunit SecY [K03076]
secE (NCTC12917_00238): Preprotein translocase subunit SecE [K03073]
secG (NCTC12917_01024): preprotein translocase subunit SecG [K03075]
secD (NCTC12917_01634): protein-export membrane protein SecD [K03072]
secD-1 (NCTC12917_02419): protein-export membrane protein SecD [K03072]
secF-2 (NCTC12917_01635): protein-export membrane protein SecF [K03074]
secF-1 (NCTC12917_02418): protein-export membrane protein SecF [K03074]
yajC (NCTC12917_02420): preprotein translocase subunit YajC [K03210]
yidC (NCTC12917_04253): membrane protein OxaA [K03217]
secA (NCTC12917_03775): Preprotein translocase subunit SecA [K03070; EC 7.4.2.8]
secB (NCTC12917_04038): preprotein translocase subunit SecB [K03071]
ffh (NCTC12917_00604): signal recognition particle protein [K03106; EC 3.6.5.4]
ftsY (NCTC12917_00293): signal recognition particle-docking protein FtsY [K03110]
arsA (NCTC12917_01227): arsenical pump-driving ATPase [K01551; EC 7.3.2.7, 7.3.-.-]
tatA_1 (NCTC12917_00283): Sec-independent protein translocase protein tatA [K03116]
tatA_2 (NCTC12917_04206): twin arginine-targeting protein translocase TatA [K03116]
tatB (NCTC12917_04205): twin arginine translocation protein [K03117]
tatC (NCTC12917_04204): twin arginine-targeting protein translocase TatC [K03118]
lepB (NCTC12917_03585): signal peptidase I [K03100; EC 3.4.21.89]
lspA (NCTC12917_00623): lipoprotein signal peptidase [K03101; EC 3.4.23.36]

The pathway described above: Protein export - Aeromonas encheleia
KEGG pathway ael03060
Class: Genetic Information Processing > Folding, sorting and degradation
